Organism: Oceanobacillus piezotolerans. Proteins placed by automatic annotation (unreviewed entries).

Sub-pathway: nicotinate D-ribonucleotide from nicotinate
Step 1 of 1: nicotinate phosphoribosyltransferase (EC 6.3.4.21); nicotinate-nucleotide diphosphorylase (carboxylating) (EC 2.4.2.19). Genes: D8M04_00530 (A0A498DL83)
  5-phospho-alpha-D-ribose 1-diphosphate + nicotinate + ATP + H2O = nicotinate beta-D-ribonucleotide + ADP + phosphate + diphosphate [RHEA:36163]
  nicotinate beta-D-ribonucleotide + CO2 + diphosphate = quinolinate + 5-phospho-alpha-D-ribose 1-diphosphate + 2 H(+) [RHEA:12733]

Sub-pathway: nicotinate D-ribonucleotide from quinolinate
Step 1 of 1: nicotinate-nucleotide diphosphorylase (carboxylating) (EC 2.4.2.19). Genes: nadC (D8M04_07420, A0A498DKJ7)
  nicotinate beta-D-ribonucleotide + CO2 + diphosphate = quinolinate + 5-phospho-alpha-D-ribose 1-diphosphate + 2 H(+) [RHEA:12733]

Sub-pathway: deamido-NAD(+) from nicotinate D-ribonucleotide
Step 1 of 1: nicotinate-nucleotide adenylyltransferase (EC 2.7.7.18). Genes: nadD (D8M04_01695, A0A498DFQ0)
  nicotinate beta-D-ribonucleotide + ATP + H(+) = deamido-NAD(+) + diphosphate [RHEA:22860]

Sub-pathway: NAD(+) from deamido-NAD(+) (ammonia route)
Step 1 of 1: NAD(+) synthase (EC 6.3.1.5). Genes: nadE (D8M04_01465, A0A498DA42)
  deamido-NAD(+) + NH4(+) + ATP = AMP + diphosphate + NAD(+) + H(+) [RHEA:21188]

Pathway: NAD(+) biosynthesis (cofactor biosynthesis) in Oceanobacillus piezotolerans.
